A KEGG organism pathway
Organism: Thiorhodovibrio litoralis (Prokaryotes > Bacteria > other Gammaproteobacteria > Thiorhodovibrio)
Derived from the reference map by orthology, which does not show that the pathway is active here.

Reactions:
* 1D-myo-Inositol 3-phosphate => myo-Inositol. 1D-myo-Inositol 3-phosphate + H2O <=> myo-Inositol + Orthophosphate (R01187, EC 3.1.3.25). Catalysed by myo-inositol-1(or 4)-monophosphatase: suhB_1 (Thiosp_00508), suhB_2 (Thiosp_01121).
* Inositol 1-phosphate => myo-Inositol. Inositol 1-phosphate + H2O <=> myo-Inositol + Orthophosphate (R01185, EC 3.1.3.25). Catalysed by myo-inositol-1(or 4)-monophosphatase: suhB_1, suhB_2.
* Glycerone phosphate => D-Glyceraldehyde 3-phosphate. D-Glyceraldehyde 3-phosphate <=> Glycerone phosphate (R01015, EC 5.3.1.1). Catalysed by triosephosphate isomerase (TIM): tpiA (Thiosp_03325).
* myo-Inositol 4-phosphate => myo-Inositol. myo-Inositol 4-phosphate + H2O <=> myo-Inositol + Orthophosphate (R01186, EC 3.1.3.25). Catalysed by myo-inositol-1(or 4)-monophosphatase: suhB_1, suhB_2.

This pathway is Inositol phosphate metabolism - Thiorhodovibrio litoralis.
KEGG pathway tlr00562
Class: Metabolism > Carbohydrate metabolism
